L-arginine biosynthesis in Spirodela intermedia

Class: Amino-acid biosynthesis. Proteins placed by automatic annotation (unreviewed entries).

Sub-pathway: N(2)-acetyl-L-ornithine from L-glutamate
Step 1 of 4: amino-acid N-acetyltransferase (EC 2.3.1.1). Genes: SI8410_01000191 (A0A7I8JVS7)
  L-glutamate + acetyl-CoA = N-acetyl-L-glutamate + CoA + H(+) [RHEA:24292]
Step 1 of 4: amino-acid N-acetyltransferase (EC 2.3.1.1); glutamate N-acetyltransferase (EC 2.3.1.35). Genes: SI8410_12016990 (A0A7I8L943)
  L-glutamate + acetyl-CoA = N-acetyl-L-glutamate + CoA + H(+) [RHEA:24292]
  N(2)-acetyl-L-ornithine + L-glutamate = N-acetyl-L-glutamate + L-ornithine [RHEA:15349]
Step 3 of 4: N-acetyl-gamma-glutamyl-phosphate reductase (EC 1.2.1.38). Genes: SI8410_03004581 (A0A7I8K9M5)
  N-acetyl-L-glutamate 5-semialdehyde + phosphate + NADP(+) = N-acetyl-L-glutamyl 5-phosphate + NADPH + H(+) [RHEA:21588]
Step 4 of 4: acetylornithine transaminase (EC 2.6.1.11). Genes: SI8410_02003109 (A0A7I8K3Y4)
  N(2)-acetyl-L-ornithine + 2-oxoglutarate = N-acetyl-L-glutamate 5-semialdehyde + L-glutamate [RHEA:18049]

Not placed at a step:
Other members. Genes: SI8410_11015828 (A0A7I8L5D2)
